Tetrahydrofolate biosynthesis in Neisseria brasiliensis

Class: Cofactor biosynthesis. Proteins placed by automatic annotation (unreviewed entries).

Sub-pathway: 2-amino-4-hydroxy-6-hydroxymethyl-7,8-dihydropteridine diphosphate from 7,8-dihydroneopterin triphosphate
Step 3 of 4: dihydroneopterin aldolase (EC 4.1.2.25); 7,8-dihydroneopterin epimerase (EC 5.1.99.8). Genes: folB (GJU80_12070, A0A5Q3S2H0)
  7,8-dihydroneopterin = 6-hydroxymethyl-7,8-dihydropterin + glycolaldehyde [RHEA:10540]
  7,8-dihydroneopterin = 7,8-dihydromonapterin [RHEA:45328]

Sub-pathway: 7,8-dihydrofolate from 2-amino-4-hydroxy-6-hydroxymethyl-7,8-dihydropteridine diphosphate and 4-aminobenzoate
Step 1 of 2: dihydropteroate synthase (EC 2.5.1.15). Genes: folP (GJU80_02385, A0A7X2GXA6)
  (7,8-dihydropterin-6-yl)methyl diphosphate + 4-aminobenzoate = 7,8-dihydropteroate + diphosphate [RHEA:19949]
Step 2 of 2: tetrahydrofolate synthase (EC 6.3.2.17); dihydrofolate synthase (EC 6.3.2.12). Genes: folC (GJU80_09940, A0A5Q3S1B5)
  (6S)-5,6,7,8-tetrahydrofolyl-(gamma-L-Glu)(n) + L-glutamate + ATP = (6S)-5,6,7,8-tetrahydrofolyl-(gamma-L-Glu)(n+1) + ADP + phosphate + H(+) [RHEA:10580]
  7,8-dihydropteroate + L-glutamate + ATP = 7,8-dihydrofolate + ADP + phosphate + H(+) [RHEA:23584]
  10-formyltetrahydrofolyl-(gamma-L-Glu)(n) + L-glutamate + ATP = 10-formyltetrahydrofolyl-(gamma-L-Glu)(n+1) + ADP + phosphate + H(+) [RHEA:51904]
  (6R)-5,10-methylenetetrahydrofolyl-(gamma-L-Glu)(n) + L-glutamate + ATP = (6R)-5,10-methylenetetrahydrofolyl-(gamma-L-Glu)(n+1) + ADP + phosphate + H(+) [RHEA:51912]

Sub-pathway: 5,6,7,8-tetrahydrofolate from 7,8-dihydrofolate
Step 1 of 1: dihydrofolate reductase (EC 1.5.1.3). Genes: GJU80_06505 (A0A5Q3RZH3)
  (6S)-5,6,7,8-tetrahydrofolate + NADP(+) = 7,8-dihydrofolate + NADPH + H(+) [RHEA:15009]

Not placed at a step:
Other members. Genes: folK (GJU80_11785, A0A5Q3S1X1)
